# Vesicle trafficking > endocytic trafficking > ESCRT-mediated sorting > ESCRT-III complex > associated component FREE1

Organism: Triticum turgidum
Source: MapMan bin assignment (PLAZA 5.0)

Genes assigned to this bin (4):
TRITD2Av1G063200, TRITD7Bv1G226500, TRITD2Bv1G079300, TRITD7Av1G274130

Identifier: 22.4.1.3.7
Parent bin: Vesicle trafficking > endocytic trafficking > ESCRT-mediated sorting > ESCRT-III complex
